A KEGG organism pathway
Organism: Niveispirillum cyanobacteriorum (Prokaryotes > Bacteria > Alphaproteobacteria > Niveispirillum)
The steps and any description are KEGG's general ones. This genome's genes are matched to them by orthology.

[Interactions and regulation (reference wiring, genes placed by orthology)]
* C0V82_10900 [dnaA] induces expression of C0V82_02810 [dnaB].
* C0V82_10695 [divJ] activates C0V82_01055 [divK] and C0V82_01050 [pleD] by phosphorylation.
* C0V82_01055 [divK] inhibits C0V82_03160 [cckA]/C0V82_05615 [cckA].
* C0V82_03160 [cckA]/C0V82_05615 [cckA] activates C0V82_00475 [chpT] by phosphorylation.
* C0V82_00475 [chpT] activates C0V82_07955 [ctrA] by phosphorylation.
* C0V82_07955 [ctrA] induces expression of C0V82_01055 [divK], C0V82_07535 [ftsQ], C0V82_07545 [ftsZ], ftsA, ftsW, murG, C0V82_02350 [ccrM] and C0V82_01050 [pleD].
* C0V82_00750 [lon] inhibits C0V82_02350 [ccrM].
* The complex of clpP/C0V82_19160 [clpP] + C0V82_17205 [clpX] inhibits C0V82_07955 [ctrA].

[Genes]
* C0V82_00750: endopeptidase La [K01338; EC 3.4.21.53]
* clpP (C0V82_17200): ATP-dependent Clp endopeptidase, proteolytic subunit ClpP [K01358; EC 3.4.21.92]
* C0V82_19160: ATP-dependent Clp protease proteolytic subunit [K01358; EC 3.4.21.92]
* C0V82_10900: chromosomal replication initiator protein DnaA [K02313]
* C0V82_02810: replicative DNA helicase [K02314; EC 5.6.2.3]
* C0V82_01050: PleD family two-component system response regulator [K02488; EC 2.7.7.65]
* murG (C0V82_07510): undecaprenyldiphospho-muramoylpentapeptide beta-N-acetylglucosaminyltransferase [K02563; EC 2.4.1.227]
* C0V82_07545: cell division protein FtsZ [K03531]
* C0V82_17205: ATP-dependent Clp protease ATP-binding subunit ClpX [K03544]
* ftsW (C0V82_07505): putative lipid II flippase FtsW [K03588; EC 2.4.99.28]
* C0V82_07535: cell division protein [K03589]
* ftsA (C0V82_07540): cell division protein FtsA [K03590]
* C0V82_10695: hypothetical protein [K11357; EC 2.7.13.3]
* C0V82_01055: two-component system response regulator [K11443]
* rseP (C0V82_06045): RIP metalloprotease RseP [K11749; EC 3.4.24.-]
* C0V82_02350: modification methylase [K13581; EC 2.1.1.72]
* C0V82_07955: DNA-binding response regulator [K13584]
* C0V82_03160: hybrid sensor histidine kinase/response regulator [K13587; EC 2.7.13.3]
* C0V82_05615: hypothetical protein [K13587; EC 2.7.13.3]
* C0V82_00475: hypothetical protein [K13588]

The pathway described above: Cell cycle - Caulobacter - Niveispirillum cyanobacteriorum
KEGG pathway ncb04112
Class: Cellular Processes > Cell growth and death
